Pathway: Ubiquinone and other terpenoid-quinone biosynthesis - Nguyenibacter sp. L1
KEGG pathway ngu00130
Organism: Nguyenibacter sp. L1 (Prokaryotes > Bacteria > Alphaproteobacteria > Nguyenibacter)
Derived from the reference map by orthology, which does not show that the pathway is active here.
Class: Metabolism > Metabolism of cofactors and vitamins

[Ubiquinone biosynthesis, prokaryotes, chorismate (+ polyprenyl-PP) => ubiquinol (module M00117, partly present)]
1) Chorismate <=> 4-Hydroxybenzoate. Reaction R01302. No gene is listed for this step.
2) 4-Hydroxybenzoate + all-trans-Polyprenyl diphosphate => 4-Hydroxy-3-polyprenylbenzoate. all-trans-Polyprenyl diphosphate + 4-Hydroxybenzoate <=> 4-Hydroxy-3-polyprenylbenzoate + Diphosphate (R05000, EC 2.5.1.39). Catalysed by 4-hydroxybenzoate polyprenyltransferase: ubiA (QN315_17140).
3) 4-Hydroxy-3-polyprenylbenzoate => 2-Polyprenylphenol. Reaction R04985. No gene is listed for this step.
4) 2-Polyprenylphenol => 2-Polyprenyl-6-hydroxyphenol. Reaction R08768. No gene is listed for this step.
5) 2-Polyprenyl-6-hydroxyphenol => 2-Polyprenyl-6-methoxyphenol. 2-Polyprenyl-6-hydroxyphenol + S-Adenosyl-L-methionine <=> 2-Polyprenyl-6-methoxyphenol + S-Adenosyl-L-homocysteine (R08769, EC 2.1.1.222). Catalysed by 2-polyprenyl-6-hydroxyphenyl methylase / 3-demethylubiquinone-9 3-methyltransferase: ubiG (QN315_00865).
6) 2-Polyprenyl-6-methoxyphenol => 2-Methoxy-6-all-trans-polyprenyl-1,4-benzoquinol. 2-Polyprenyl-6-methoxyphenol + Oxygen <=> 2-Methoxy-6-all-trans-polyprenyl-1,4-benzoquinol + H2O (R12658, EC 1.14.13.-). Catalysed by 2-octaprenyl-6-methoxyphenol hydroxylase: QN315_02815.
7) 2-Methoxy-6-all-trans-polyprenyl-1,4-benzoquinol => 5-Methoxy-2-methyl-3-(all-trans-polyprenyl)benzene-1,4-diol. S-Adenosyl-L-methionine + 2-Methoxy-6-all-trans-polyprenyl-1,4-benzoquinol <=> S-Adenosyl-L-homocysteine + 5-Methoxy-2-methyl-3-(all-trans-polyprenyl)benzene-1,4-diol (R09737, EC 2.1.1.201). Catalysed by demethylmenaquinone methyltransferase / 2-methoxy-6-polyprenyl-1,4-benzoquinol methylase: QN315_19515.
8) 5-Methoxy-2-methyl-3-(all-trans-polyprenyl)benzene-1,4-diol => 3-Demethylubiquinol. Reaction R12067. No gene is listed for this step.
9) 3-Demethylubiquinol => Ubiquinol. S-Adenosyl-L-methionine + 3-Demethylubiquinol <=> S-Adenosyl-L-homocysteine + Ubiquinol (R12657, EC 2.1.1.64). Catalysed by 2-polyprenyl-6-hydroxyphenyl methylase / 3-demethylubiquinone-9 3-methyltransferase: ubiG.

[Further reactions]
  Demethylmenaquinol => Menaquinol. Demethylmenaquinol + S-Adenosyl-L-methionine <=> Menaquinol + S-Adenosyl-L-homocysteine (R09736, EC 2.1.1.163). Catalysed by demethylmenaquinone methyltransferase / 2-methoxy-6-polyprenyl-1,4-benzoquinol methylase: QN315_19515.
  Phylloquinone => Phylloquinol. Phylloquinone + NADH + H+ <=> Phylloquinol + NAD+ (R03816, EC 1.6.5.2). Catalysed by NAD(P)H dehydrogenase (quinone): QN315_05395, QN315_14445; NAD(P)H dehydrogenase (quinone): wrbA (QN315_19210); NAD(P)H dehydrogenase (quinone): QN315_08450, QN315_14310.
  Menaquinone => Menaquinol. Menaquinone + H+ + NADH <=> Menaquinol + NAD+ (R02964, EC 1.6.5.2). Catalysed by NAD(P)H dehydrogenase (quinone): QN315_05395, QN315_14445; NAD(P)H dehydrogenase (quinone): wrbA; NAD(P)H dehydrogenase (quinone): QN315_08450, QN315_14310.
  2-Polyprenyl-6-methoxyphenol + Oxygen <=> 2-Polyprenyl-6-methoxy-1,4-benzoquinone + H2O (R08773, EC 1.14.13.-). Catalysed by 2-octaprenyl-6-methoxyphenol hydroxylase: QN315_02815.
  2-Polyprenyl-6-methoxy-1,4-benzoquinone + S-Adenosyl-L-methionine <=> 2-Polyprenyl-3-methyl-6-methoxy-1,4-benzoquinone + S-Adenosyl-L-homocysteine (R08774). Catalysed by demethylmenaquinone methyltransferase / 2-methoxy-6-polyprenyl-1,4-benzoquinol methylase: QN315_19515.
